Organism: Paraburkholderia eburnea. Proteins placed by automatic annotation (unreviewed entries).

Member: phosphatidylglycerol--prolipoprotein diacylglyceryl transferase (EC 2.5.1.145). Genes: lgt (B0G62_101232, A0A2S4MM55)
  L-cysteinyl-[prolipoprotein] + a 1,2-diacyl-sn-glycero-3-phospho-(1'-sn-glycerol) = an S-1,2-diacyl-sn-glyceryl-L-cysteinyl-[prolipoprotein] + sn-glycerol 1-phosphate + H(+) [RHEA:56712]

Pathway: lipoprotein biosynthesis (diacylglyceryl transfer) (protein modification) in Paraburkholderia eburnea.
